A KEGG organism pathway
Organism: Aquila chrysaetos chrysaetos (golden eagle) (Eukaryotes > Animals > Birds > Accipitriformes)
The steps and any description are KEGG's general ones. This genome's genes are matched to them by orthology.

[Reaction sequence 1 (genes listed for only part of it)]
1) 4-Hydroxybenzoate + all-trans-Polyprenyl diphosphate => 4-Hydroxy-3-polyprenylbenzoate. all-trans-Polyprenyl diphosphate + 4-Hydroxybenzoate <=> 4-Hydroxy-3-polyprenylbenzoate + Diphosphate (R05000, EC 2.5.1.39). Catalysed by 4-hydroxybenzoate polyprenyltransferase: COQ2 (115338969).
2) 4-Hydroxy-3-polyprenylbenzoate => 3,4-Dihydroxy-5-polyprenylbenzoate. 4-Hydroxy-3-polyprenylbenzoate + 2 Reduced [2Fe-2S] ferredoxin + Oxygen + 2 H+ <=> 3,4-Dihydroxy-5-polyprenylbenzoate + 2 Oxidized [2Fe-2S] ferredoxin + H2O (R08770, EC 1.14.15.45). Catalysed by 4-hydroxy-3-polyprenylbenzoate 5-hydroxylase / 2-methoxy-6-polyprenylphenol 4-hydroxylase: COQ6 (115352752).
3) 3,4-Dihydroxy-5-polyprenylbenzoate => 3-Methoxy-4-hydroxy-5-polyprenylbenzoate. 3,4-Dihydroxy-5-polyprenylbenzoate + S-Adenosyl-L-methionine <=> 3-Methoxy-4-hydroxy-5-polyprenylbenzoate + S-Adenosyl-L-homocysteine (R08771, EC 2.1.1.114). Catalysed by polyprenyldihydroxybenzoate methyltransferase / 3-demethylubiquinol 3-O-methyltransferase: COQ3 (115333800).
4) 3-Methoxy-4-hydroxy-5-polyprenylbenzoate => 2-Polyprenyl-6-methoxyphenol. 3-Methoxy-4-hydroxy-5-polyprenylbenzoate <=> 2-Polyprenyl-6-methoxyphenol + CO2 (R08772, EC 4.1.1.130). Catalysed by 4-hydroxy-3-methoxy-5-polyprenylbenzoate decarboxylase: COQ4 (115335090).
5) 2-Polyprenyl-6-methoxyphenol => 2-Methoxy-6-all-trans-polyprenyl-1,4-benzoquinol. 2-Polyprenyl-6-methoxyphenol + 2 Reduced [2Fe-2S] ferredoxin + Oxygen + 2 H+ <=> 2-Methoxy-6-all-trans-polyprenyl-1,4-benzoquinol + 2 Oxidized [2Fe-2S] ferredoxin + H2O (R13426, EC 1.14.15.46). Catalysed by 4-hydroxy-3-polyprenylbenzoate 5-hydroxylase / 2-methoxy-6-polyprenylphenol 4-hydroxylase: COQ6.
6) 2-Methoxy-6-all-trans-polyprenyl-1,4-benzoquinol => 5-Methoxy-2-methyl-3-(all-trans-polyprenyl)benzene-1,4-diol. S-Adenosyl-L-methionine + 2-Methoxy-6-all-trans-polyprenyl-1,4-benzoquinol <=> S-Adenosyl-L-homocysteine + 5-Methoxy-2-methyl-3-(all-trans-polyprenyl)benzene-1,4-diol (R09737, EC 2.1.1.201). Catalysed by 2-methoxy-6-polyprenyl-1,4-benzoquinol methylase: COQ5 (115345451).
7) 5-Methoxy-2-methyl-3-(all-trans-polyprenyl)benzene-1,4-diol <=> 2-Polyprenyl-3-methyl-6-methoxy-1,4-benzoquinone. Reaction R13456. No gene is listed for this step.
8) 2-Polyprenyl-3-methyl-6-methoxy-1,4-benzoquinone => 2-Polyprenyl-3-methyl-5-hydroxy-6-methoxy-1,4-benzoquinone. 2-Polyprenyl-3-methyl-6-methoxy-1,4-benzoquinone + NADH + Oxygen <=> 2-Polyprenyl-3-methyl-5-hydroxy-6-methoxy-1,4-benzoquinone + NAD+ + H2O (R13408, EC 1.14.13.253). Catalysed by 3-demethoxyubiquinone 3-hydroxylase (NADH): COQ7 (115335959).
9) 2-Polyprenyl-3-methyl-5-hydroxy-6-methoxy-1,4-benzoquinone <=> Ubiquinone. 2-Polyprenyl-3-methyl-5-hydroxy-6-methoxy-1,4-benzoquinone + S-Adenosyl-L-methionine <=> Ubiquinone + S-Adenosyl-L-homocysteine (R08781, EC 2.1.1.64). Catalysed by polyprenyldihydroxybenzoate methyltransferase / 3-demethylubiquinol 3-O-methyltransferase: COQ3.

[Further reactions]
- 5-Methoxy-2-methyl-3-(all-trans-polyprenyl)benzene-1,4-diol => 3-Demethylubiquinol. 5-Methoxy-2-methyl-3-(all-trans-polyprenyl)benzene-1,4-diol + Reduced acceptor + Oxygen <=> 3-Demethylubiquinol + Acceptor + H2O (R12067, EC 1.14.99.60). Catalysed by 3-demethoxyubiquinol 3-hydroxylase: COQ7.
- Phylloquinol => Vitamin K1 epoxide. Gla protein + Vitamin K1 epoxide + H2O <=> Gla protein precursor + Phylloquinol + CO2 + Oxygen (R05144, EC 4.1.1.90). Catalysed by vitamin K-dependent gamma-carboxylase: GGCX (115349897).
- Vitamin K1 epoxide => Phylloquinone. Phylloquinone + Oxidized dithiothreitol + H2O <=> Vitamin K1 epoxide + Dithiothreitol (R03511, EC 1.17.4.4). Catalysed by vitamin-K-epoxide reductase (warfarin-sensitive): 115338558, VKORC1L1 (115347142).
- Links 2-Polyprenyl-3-methyl-6-methoxy-1,4-benzoquinone and 2-Polyprenyl-3-methyl-5-hydroxy-6-methoxy-1,4-benzoquinone. 2-Polyprenyl-3-methyl-6-methoxy-1,4-benzoquinone + Reduced acceptor + Oxygen <=> 2-Polyprenyl-3-methyl-5-hydroxy-6-methoxy-1,4-benzoquinone + Acceptor + H2O (R08775, EC 1.14.13.-). Catalysed by 3-demethoxyubiquinol 3-hydroxylase: COQ7.
- Menaquinol => 2,3-Epoxymenaquinone. 2,3-Epoxymenaquinone + Gla protein + H2O <=> Menaquinol + Gla protein precursor + CO2 + Oxygen (R09991, EC 4.1.1.90). Catalysed by vitamin K-dependent gamma-carboxylase: GGCX.
- 2,3-Epoxymenaquinone => Menaquinone. 2,3-Epoxymenaquinone + Dithiothreitol <=> Menaquinone + Oxidized dithiothreitol + H2O (R09992, EC 1.17.4.4). Catalysed by vitamin-K-epoxide reductase (warfarin-sensitive): 115338558, VKORC1L1.
- L-Tyrosine => 3-(4-Hydroxyphenyl)pyruvate. L-Tyrosine + 2-Oxoglutarate <=> 3-(4-Hydroxyphenyl)pyruvate + L-Glutamate (R00734, EC 2.6.1.5). Catalysed by tyrosine aminotransferase: TAT (115345808).
- 3-(4-Hydroxyphenyl)pyruvate => Homogentisate. 3-(4-Hydroxyphenyl)pyruvate + Oxygen <=> Homogentisate + CO2 (R02521, EC 1.13.11.27). Catalysed by 4-hydroxyphenylpyruvate dioxygenase: HPD (115346138).
- 2-Hexaprenyl-3-methyl-5-hydroxy-6-methoxy-1,4-benzoquinone => Ubiquinone. 2-Hexaprenyl-3-methyl-5-hydroxy-6-methoxy-1,4-benzoquinone + S-Adenosyl-L-methionine <=> Ubiquinone-6 + S-Adenosyl-L-homocysteine (R02175, EC 2.1.1.64). Catalysed by polyprenyldihydroxybenzoate methyltransferase / 3-demethylubiquinol 3-O-methyltransferase: COQ3.
- S-Adenosyl-L-methionine + 3-Demethylubiquinone-9 <=> S-Adenosyl-L-homocysteine + Ubiquinone-9 (R07235, EC 2.1.1.64). Catalysed by polyprenyldihydroxybenzoate methyltransferase / 3-demethylubiquinol 3-O-methyltransferase: COQ3.
- 2-Polyprenyl-6-methoxyphenol + Oxygen <=> 2-Polyprenyl-6-methoxy-1,4-benzoquinone + H2O (R08773, EC 1.14.13.-). Catalysed by 4-hydroxy-3-polyprenylbenzoate 5-hydroxylase / 2-methoxy-6-polyprenylphenol 4-hydroxylase: COQ6.
- 2-Polyprenyl-6-methoxy-1,4-benzoquinone + S-Adenosyl-L-methionine <=> 2-Polyprenyl-3-methyl-6-methoxy-1,4-benzoquinone + S-Adenosyl-L-homocysteine (R08774). Catalysed by 2-methoxy-6-polyprenyl-1,4-benzoquinol methylase: COQ5.

This pathway is Ubiquinone and other terpenoid-quinone biosynthesis - Aquila chrysaetos chrysaetos (golden eagle).
KEGG pathway achc00130
Class: Metabolism > Metabolism of cofactors and vitamins

[Modules complete in this genome]
- Ubiquinone biosynthesis, eukaryotes, 4-hydroxybenzoate + polyprenyl-PP => ubiquinone (M00128)
